# Ribosome biogenesis in eukaryotes - Stutzerimonas zhaodongensis
KEGG pathway pzd03008
Organism: Stutzerimonas zhaodongensis (Prokaryotes > Bacteria > other Gammaproteobacteria > Stutzerimonas)
The steps and any description are KEGG's general ones. This genome's genes are matched to them by orthology.
Class: Genetic Information Processing > Translation

Genes:
* rnc (KQ248_20635): ribonuclease III [K03685; EC 3.1.26.3]
* orn (KQ248_07645): oligoribonuclease [K13288; EC 3.1.-.-]
* KQ248_09135: serine protein kinase RIO [K07178; EC 2.7.11.1]
